EMBL GEMs Auricoccus indicus S31: Alternate Carbon Metabolism
Organism: Auricoccus indicus S31
40 reactions and 27 genes.
The model file names no subsystems; reactions are grouped by the subsystem or pathway that their identifiers have in BiGG, VMH, KEGG or MetaCyc, so a group may be only a fragment of its pathway.

- Methanol + Nicotinamide adenine dinucleotide ⇌ Formaldehyde + H+ + Nicotinamide adenine dinucleotide - reduced in the cytosol. Alcohol dehydrogenase (methanol) (EC 1.1.1.244), encoded by WP_077141107.1.
- N-Acetyl-D-mannosamine + ATP → N-Acetyl-D-mannosamine 6-phosphate + ADP + H+ in the cytosol. N-acetyl-D-mannosamine kinase (EC 2.7.1.60), encoded by WP_077140772.1.
- N-Acetyl-D-mannosamine 6-phosphate ⇌ N-Acetyl-D-glucosamine 6-phosphate in the cytosol. N-acetylmannosamine 6-phosphate epimerase (EC 5.1.3.9), no gene assigned.
- N-Acetyl-D-glucosamine 6-phosphate + H2O → Acetate + D-Glucosamine 6-phosphate in the cytosol. N-acetylglucosamine-6-phosphate deacetylase (EC 3.5.1.25), encoded by WP_077139852.1.
- D-Glucosamine 6-phosphate + H2O → D-Fructose 6-phosphate + Ammonium in the cytosol. Glucosamine-6-phosphate deaminase (EC 3.5.99.6), encoded by WP_083705821.1.
- D Arabinose ⇌ D-Ribulose in the cytosol. L-fucose isomerase (EC 5.3.1.3), encoded by WP_077141144.1.
- H2O + Sucrose 6-phosphate → D-Fructose + D-Glucose 6-phosphate in the cytosol. Beta-fructofuranosidase (EC 3.2.1.26), encoded by WP_077140750.1.
- ATP + D-Fructose → ADP + D-Fructose 6-phosphate + H+ in the cytosol. Hexokinase (D-fructose:ATP) (EC 2.7.1.4), encoded by WP_077140749.1.
- D-Glucose 1-phosphate ⇌ D-Glucose 6-phosphate in the cytosol. Phosphoglucomutase (EC 5.4.2.5), encoded by WP_077140854.1.
- ATP + D-Fructose 1-phosphate → ADP + D-Fructose 1,6-bisphosphate + H+ in the cytosol. Fructose-1-phosphate kinase (EC 2.7.1.56), encoded by WP_077139857.1.
- Galactitol 1-phosphate + Nicotinamide adenine dinucleotide ⇌ H+ + Nicotinamide adenine dinucleotide - reduced + D-Tagatose 6-phosphate in the cytosol. Galactitol-1-phosphate dehydrogenase (EC 1.1.1.251, 1.1.1.), no gene assigned.
- ATP + D-Tagatose 6-phosphate → ADP + H+ + D-Tagatose 1,6-biphosphate in the cytosol. Phosphofructokinase (EC 2.7.1.56), encoded by WP_077140557.1.
- D-Tagatose 1,6-biphosphate ⇌ Dihydroxyacetone phosphate + Glyceraldehyde 3-phosphate in the cytosol. Tagatose-bisphosphate aldolase (EC 4.1.2.40), no gene assigned.
- Dihydroxyacetone phosphate + H2O → Dihydroxyacetone + Phosphate in the cytosol. Alkaline phosphatase (EC 3.1.3.2), encoded by WP_083705915.1.
- Glycerol 3-phosphate + Nicotinamide adenine dinucleotide phosphate ⇌ Dihydroxyacetone phosphate + H+ + Nicotinamide adenine dinucleotide phosphate - reduced in the cytosol. Glycerol-3-phosphate dehydrogenase (NADP) (EC 1.1.1.94), encoded by WP_077140225.1.
- ATP + Glycerol → ADP + Glycerol 3-phosphate + H+ in the cytosol. Glycerol kinase (EC 2.7.1.30), encoded by WP_077140347.1.
- (3S)-3-Hydroxyadipyl-CoA + Nicotinamide adenine dinucleotide ⇌ H+ + Nicotinamide adenine dinucleotide - reduced + 3-Oxoadipyl-CoA in the cytosol. 3-hydroxyadipyl-CoA dehydrogenase (NAD+) (EC 1.1.1.35), no gene assigned.
- Hydroxypyruvate ⇌ 2-Hydroxy-3-oxopropanoate in the cytosol. Hydroxypyruvate isomerase (EC 5.3.1.22), no gene assigned.
- 2-Hydroxy-3-oxopropanoate + H+ + Nicotinamide adenine dinucleotide - reduced ⇌ (R)-Glycerate + Nicotinamide adenine dinucleotide in the cytosol. Tartronate semialdehyde reductase (EC 1.1.1.60), no gene assigned.
- H+ + Hydroxypyruvate + Nicotinamide adenine dinucleotide - reduced → (R)-Glycerate + Nicotinamide adenine dinucleotide in the cytosol. Hydroxypyruvate reductase (NADH) (EC 1.1.1.81), encoded by WP_077140702.1.
- H+ + Hydroxypyruvate + Nicotinamide adenine dinucleotide phosphate - reduced → (R)-Glycerate + Nicotinamide adenine dinucleotide phosphate in the cytosol. Hydroxypyruvate reductase (NADPH) (EC 1.1.1.81), encoded by WP_077140702.1.
- H2O + Maltoheptaose → D-Glucose + Maltohexaose in the cytosol. Maltodextrin glucosidase (maltoheptaose) (EC 3.2.1.20), encoded by WP_077140672.1.
- H2O + Maltohexaose → D-Glucose + Maltopentaose in the cytosol. Maltodextrin glucosidase (maltohexaose) (EC 3.2.1.20), encoded by WP_077140672.1.
- H2O + Maltopentaose → D-Glucose + Maltotetraose in the cytosol. Maltodextrin glucosidase (maltopentaose) (EC 3.2.1.74), encoded by WP_077140672.1.
- H2O + Maltotetraose → D-Glucose + Maltotriose in the cytosol. Maltodextrin glucosidase (maltotetraose), encoded by WP_077140672.1.
- H2O + Maltotriose → D-Glucose + Maltose in the cytosol. Maltodextrin glucosidase (maltotriose) (EC 3.2.1.20), encoded by WP_077140672.1.
- 2-Phosphoglycolate + H2O → Glycolate + Phosphate in the cytosol. Phosphoglycolate phosphatase (EC 3.1.3.18), encoded by WP_077140906.1.
- D-Mannose 1-phosphate ⇌ D-Mannose 6-phosphate in the cytosol. Phosphomannomutase (EC 5.4.2.8), encoded by WP_083705886.1.
- H2O + D-Mannose 6-phosphate → D-Mannose + Phosphate in the cytosol. Mannose 6-phosphate phosphatase, encoded by WP_077140703.1.
- ATP + D-Mannose → ADP + H+ + D-Mannose 6-phosphate in the cytosol. Hexokinase (D-mannose:ATP) (EC 2.7.1.7), no gene assigned.
- Alpha-D-Ribose 1-phosphate ⇌ Alpha-D-Ribose 5-phosphate in the cytosol. Phosphopentomutase (EC 5.4.2, 5.4.2.2, 5.4.2.7), encoded by WP_077139660.1.
- 2-Deoxy-D-ribose 1-phosphate ⇌ 2-Deoxy-D-ribose 5-phosphate in the cytosol. Phosphopentomutase 2 (deoxyribose) (EC 5.4.2.7), encoded by WP_077139660.1.
- 2-Deoxy-D-ribose 5-phosphate → Acetaldehyde + Glyceraldehyde 3-phosphate in the cytosol. Deoxyribose-phosphate aldolase (EC 4.1.2.4), encoded by WP_077139657.1.
- Acetaldehyde + H2O + Nicotinamide adenine dinucleotide → Acetate + 2 H+ + Nicotinamide adenine dinucleotide - reduced in the cytosol. Aldehyde dehydrogenase (acetaldehyde, NAD) (EC 1.2.1.5), encoded by WP_077139594.1 and WP_077140049.1.
- Phosphate + Propanoyl-CoA → Coenzyme A + Propanoyl phosphate in the cytosol. Phosphate acetyltransferase (EC 2.3.1.8), encoded by WP_077139725.1.
- ADP + Propanoyl phosphate ⇌ ATP + Propionate (n-C3:0) in the cytosol. Propionate kinase (EC 2.7.2.15), encoded by WP_077140565.1.
- H2O + Sucrose → D-Fructose + D-Glucose in the cytosol. Sucrose hydrolyzing enzyme (EC 3.2.1.48), encoded by WP_077140672.1 or WP_077140750.1.
- H2O + Alpha,alpha'-Trehalose 6-phosphate → D-Glucose 6-phosphate + D-Glucose in the cytosol. Trehalose-6-phosphate hydrolase (EC 3.2.1.93), encoded by WP_077141036.1.
- UDPglucose ⇌ UDPgalactose in the cytosol. UDPglucose 4-epimerase (EC 5.1.3.2), encoded by WP_077139976.1 or WP_077140917.1.
- 3-Methyl-2-oxobutanoate + Coenzyme A + Ferredoxin (oxidized form 4:2) ⇌ CO2 + H+ + Isobutyryl-CoA + Ferredoxin (reduced form 4:2) in the cytosol. 3-methyl-2-oxobutanoate dehydrogenase (ferredoxin), no gene assigned.